A KEGG organism pathway
Organism: Caulobacter vibrioides NA1000 (Prokaryotes > Bacteria > Alphaproteobacteria > Caulobacter)
The steps and any description are KEGG's general ones. This genome's genes are matched to them by orthology.

## Reactions
* Daidzin => Daidzein. Daidzin + H2O <=> Daidzein + beta-D-Glucose (R13051, EC 3.2.1.21). Catalysed by beta-glucosidase: CCNA_00839, CCNA_01019, CCNA_01162, CCNA_01832, celD (CCNA_02131), CCNA_03149; beta-glucosidase: CCNA_02220.
* Genistin => Genistein. Genistin + H2O <=> Genistein + beta-D-Glucose (R13052, EC 3.2.1.21). Catalysed by beta-glucosidase: CCNA_00839, CCNA_01019, CCNA_01162, CCNA_01832, celD, CCNA_03149; beta-glucosidase: CCNA_02220.
* Rutin => Isoquercitrin. Rutin + H2O <=> Isoquercitrin + beta-L-Rhamnose (R13063, EC 3.2.1.40). Catalysed by alpha-L-rhamnosidase: CCNA_01029.
* Isoquercitrin => Quercetin. Isoquercitrin + H2O <=> Quercetin + beta-D-Glucose (R13065, EC 3.2.1.21). Catalysed by beta-glucosidase: CCNA_00839, CCNA_01019, CCNA_01162, CCNA_01832, celD, CCNA_03149; beta-glucosidase: CCNA_02220.
* Naringin => Naringenin 7-O-beta-D-glucoside. Naringin + H2O <=> Naringenin 7-O-beta-D-glucoside + beta-L-Rhamnose (R13064, EC 3.2.1.40). Catalysed by alpha-L-rhamnosidase: CCNA_01029.
* Naringenin 7-O-beta-D-glucoside => Naringenin. Naringenin 7-O-beta-D-glucoside + H2O <=> Naringenin + beta-D-Glucose (R13081, EC 3.2.1.21). Catalysed by beta-glucosidase: CCNA_00839, CCNA_01019, CCNA_01162, CCNA_01832, celD, CCNA_03149; beta-glucosidase: CCNA_02220.

The pathway described above: Degradation of flavonoids - Caulobacter vibrioides NA1000
KEGG pathway ccs00946
Class: Metabolism > Biosynthesis of other secondary metabolites
